Organism: Beta vulgaris
Source: MapMan bin assignment (PLAZA 5.0)

Genes assigned to this bin (1):
- EL10As13g24050

MapMan bin: Coenzyme metabolism > chlorophyll metabolism > chlorophyll biosynthesis > Mg-protoporphyrin IX monomethylester cyclase complex > scaffolding component LCAA
Identifier: 7.13.1.3.2
Parent bin: Coenzyme metabolism > chlorophyll metabolism > chlorophyll biosynthesis > Mg-protoporphyrin IX monomethylester cyclase complex
